Caffeine metabolism - Ruditapes philippinarum (Manila clam)
KEGG pathway rphi00232
Organism: Ruditapes philippinarum (Manila clam) (Eukaryotes > Animals > other Protostomes > Mollusks)
Projected from a reference pathway through KEGG orthologs, so not all of it need apply to this organism.
Class: Metabolism > Biosynthesis of other secondary metabolites

## Reactions
1-Methylxanthine => 1-Methyluric acid. 1-Methylxanthine + H2O + Oxygen <=> 1-Methyluric acid + Hydrogen peroxide (R07942, EC 1.17.3.2). Catalysed by xanthine dehydrogenase/oxidase: 132715800, 132717420, 132730649, 132740917, 132741753, 132752622, 132752826, 132756187, 132758938, 132759647.
1,3,7-Trimethyluric acid => 3,6,8-Trimethylallantoin. 1,3,7-Trimethyluric acid + Oxygen + 2 H2O <=> 3,6,8-Trimethylallantoin + CO2 + Hydrogen peroxide (R07981, EC 1.7.3.3). Catalysed by urate oxidase: 132730075, 132734451.
1,7-Dimethylxanthine => 1,7-Dimethyluric acid. 1,7-Dimethylxanthine + Oxygen + H2O <=> 1,7-Dimethyluric acid + Hydrogen peroxide (R07977, EC 1.17.3.2). Catalysed by xanthine dehydrogenase/oxidase: 132715800, 132717420, 132730649, 132740917, 132741753, 132752622, 132752826, 132756187, 132758938, 132759647.
Theobromine => 3,7-Dimethyluric acid. Theobromine + H2O + Oxygen <=> 3,7-Dimethyluric acid + Hydrogen peroxide (R07978, EC 1.17.3.2). Catalysed by xanthine dehydrogenase/oxidase: 132715800, 132717420, 132730649, 132740917, 132741753, 132752622, 132752826, 132756187, 132758938, 132759647.
7-Methylxanthine => 7-Methyluric acid. 7-Methylxanthine + Oxygen + H2O <=> 7-Methyluric acid + Hydrogen peroxide (R07979, EC 1.17.3.2). Catalysed by xanthine dehydrogenase/oxidase: 132715800, 132717420, 132730649, 132740917, 132741753, 132752622, 132752826, 132756187, 132758938, 132759647.
